Receptor: RAMP2
Organism: Callithrix jacchus

Ligands in cell-cell communication lists:
- ADM: listed by ConnectomeDB2025; inferred from the human pair; PMID 10342881, 12565884, 15692146, 30139742, 9620797
- ADM2: listed by ConnectomeDB2025; inferred from the human pair; PMID 30139742
- CALCB: listed by ConnectomeDB2025; inferred from the human pair; PMID 16531504